# O-Antigen nucleotide sugar biosynthesis - Sphaerospermopsis kisseleviana
KEGG pathway skv00541
Organism: Sphaerospermopsis kisseleviana (Prokaryotes > Bacteria > Cyanobacteriota > Sphaerospermopsis)
The steps and any description are KEGG's general ones. This genome's genes are matched to them by orthology.
Only part of this genome's gene assignments is listed here.
Class: Metabolism > Glycan biosynthesis and metabolism

dTDP-L-Rha biosynthesis, Glc-1P => dTDP-L-Rha (module M00793, complete in this genome):
1) D-Glucose 1-phosphate => dTDP-glucose. dTTP + D-Glucose 1-phosphate <=> Diphosphate + dTDP-glucose (R02328, EC 2.7.7.24). Catalysed by glucose-1-phosphate thymidylyltransferase: rfbA (NIES73_29950).
2) dTDP-glucose => dTDP-4-oxo-6-deoxy-D-glucose. dTDP-glucose <=> dTDP-4-oxo-6-deoxy-D-glucose + H2O (R06513, EC 4.2.1.46). Catalysed by dTDP-glucose 4,6-dehydratase: NIES73_29960.
3) dTDP-4-oxo-6-deoxy-D-glucose <=> dTDP-4-dehydro-beta-L-rhamnose (R06514, EC 5.1.3.13). Catalysed by dTDP-4-dehydrorhamnose 3,5-epimerase: NIES73_29940, NIES73_32760.
4) dTDP-4-dehydro-beta-L-rhamnose => dTDP-L-rhamnose. dTDP-L-rhamnose + NADP+ <=> dTDP-4-dehydro-beta-L-rhamnose + NADPH + H+ (R02777, EC 1.1.1.133). Catalysed by dTDP-4-dehydrorhamnose reductase: NIES73_29930, NIES73_35150.

GDP-L-Fuc biosynthesis, GDP-Man => GDP-L-Fuc (module M01016, complete in this genome):
1) GDP-mannose => GDP-4-dehydro-6-deoxy-D-mannose. GDP-mannose <=> GDP-4-dehydro-6-deoxy-D-mannose + H2O (R00888, EC 4.2.1.47). Catalysed by GDPmannose 4,6-dehydratase: NIES73_10280, NIES73_31160.
2) GDP-4-dehydro-6-deoxy-D-mannose => GDP-L-fucose. GDP-L-fucose + NADP+ <=> GDP-4-dehydro-6-deoxy-D-mannose + NADPH + H+ (R05692, EC 1.1.1.271). Catalysed by GDP-L-fucose synthase: NIES73_31150.

GDP-D-Rha4N biosynthesis, Fru-6P => GDP-D-Rha4N (module M01006, partly present):
1) D-Fructose 6-phosphate => D-Mannose 6-phosphate. D-Mannose 6-phosphate <=> D-Fructose 6-phosphate (R00772, EC 5.3.1.8). Catalysed by mannose-6-phosphate isomerase: NIES73_18230, NIES73_29340.
2) D-Mannose 6-phosphate => D-Mannose 1-phosphate. Reaction R01818.
3) D-Mannose 1-phosphate <=> GDP-mannose. GTP + D-Mannose 1-phosphate <=> Diphosphate + GDP-mannose (R00885, EC 2.7.7.13). Catalysed by mannose-1-phosphate guanylyltransferase: NIES73_12580.
4) GDP-mannose => GDP-4-dehydro-6-deoxy-D-mannose. Reaction R00888 (NIES73_10280, NIES73_31160), as in step 1 of module M01016.
5) GDP-4-dehydro-6-deoxy-D-mannose => GDP-4-amino-4,6-dideoxy-alpha-D-mannose. GDP-4-amino-4,6-dideoxy-alpha-D-mannose + 2-Oxoglutarate <=> GDP-4-dehydro-6-deoxy-D-mannose + L-Glutamate (R10460, EC 2.6.1.102). Catalysed by perosamine synthetase: NIES73_36680.

Further reactions:
* UDP-N-acetyl-alpha-D-glucosamine => UDP-2-acetamido-2,6-dideoxy-beta-L-arabino-hexos-4-ulose. UDP-N-acetyl-alpha-D-glucosamine <=> UDP-2-acetamido-2,6-dideoxy-beta-L-arabino-hexos-4-ulose + H2O (R09697, EC 4.2.1.115). Catalysed by UDP-N-acetylglucosamine 4,6-dehydratase: NIES73_36300.
* UDP-glucose => UDP-glucuronate. UDP-glucose + H2O + 2 NAD+ <=> UDP-glucuronate + 2 NADH + 2 H+ (R00286, EC 1.1.1.22). Catalysed by UDPglucose 6-dehydrogenase: NIES73_24800.
* Pseudaminic acid => CMP-pseudaminic acid. Pseudaminic acid + CTP <=> CMP-pseudaminic acid + Diphosphate (R09843, EC 2.7.7.81). Catalysed by pseudaminic acid cytidylyltransferase: NIES73_36320.
* D-Glucose 1-phosphate <=> CDP-glucose. CTP + D-Glucose 1-phosphate <=> Diphosphate + CDP-glucose (R00956, EC 2.7.7.33). Catalysed by glucose-1-phosphate cytidylyltransferase: NIES73_32700.
* CDP-3,6-dideoxy-D-glucose <=> CDP-3,6-dideoxy-D-mannose (R04266, EC 5.1.3.10). Catalysed by CDP-paratose 2-epimerase: NIES73_36570.
* dTDP-4-oxo-6-deoxy-D-glucose => dTDP-4-amino-4,6-dideoxy-D-galactose. dTDP-4-amino-4,6-dideoxy-D-galactose + 2-Oxoglutarate <=> dTDP-4-oxo-6-deoxy-D-glucose + L-Glutamate (R04438, EC 2.6.1.59). Catalysed by dTDP-4-amino-4,6-dideoxygalactose transaminase: NIES73_36890.
* dTDP-4-amino-4,6-dideoxy-D-glucose => dTDP-4-acetamido-4,6-dideoxy-D-glucose. Acetyl-CoA + dTDP-4-amino-4,6-dideoxy-D-glucose <=> CoA + dTDP-4-acetamido-4,6-dideoxy-D-glucose (R10174, EC 2.3.1.209). Catalysed by dTDP-4-amino-4,6-dideoxy-D-glucose acyltransferase: NIES73_36810.
* UDP-N-acetyl-alpha-D-glucosamine <=> UDP-N-acetyl-D-mannosamine (R00420, EC 5.1.3.14). Catalysed by UDP-N-acetylglucosamine 2-epimerase (non-hydrolysing): NIES73_00810.
* D-Glucose 1-phosphate <=> UDP-glucose. UTP + D-Glucose 1-phosphate <=> Diphosphate + UDP-glucose (R00289, EC 2.7.7.9). Catalysed by UTP--glucose-1-phosphate uridylyltransferase: NIES73_49720; UTP---glucose-1-phosphate uridylyltransferase: NIES73_04870.
* N-Acetyl-alpha-D-glucosamine 1-phosphate => UDP-N-acetyl-alpha-D-glucosamine. UTP + N-Acetyl-alpha-D-glucosamine 1-phosphate <=> Diphosphate + UDP-N-acetyl-alpha-D-glucosamine (R00416, EC 2.7.7.23). Catalysed by bifunctional UDP-N-acetylglucosamine pyrophosphorylase / glucosamine-1-phosphate N-acetyltransferase: NIES73_22980.

Modules complete in this genome:
* dTDP-L-Rha biosynthesis, Glc-1P => dTDP-L-Rha (M00793)
* GDP-L-Fuc biosynthesis, GDP-Man => GDP-L-Fuc (M01016)
